Nitrogen metabolism - Providencia sp. TYF-12
KEGG pathway prov00910
Organism: Providencia sp. TYF-12 (Prokaryotes > Bacteria > Enterobacteria > Providencia)
Projected from a reference pathway through KEGG orthologs, so not all of it need apply to this organism.
Only part of this genome's gene assignments is listed here.
Class: Metabolism > Energy metabolism

The biological process of the nitrogen cycle is a complex interplay among different microorganisms catalyzing different reactions, where nitrogen is found in various oxidation states ranging from +5 in nitrate to -3 in ammonia. The core nitrogen cycle involves four reduction pathways and two oxidation pathways. Nitrogen fixation is the process of reducing atmospheric molecular nitrogen to ammonia, a biologically useful reduced form incorporated into amino acids and other vital compounds. The ability of fixing atmospheric nitrogen by the nitrogenase enzyme complex is present in restricted prokaryotes (diazotrophs). The other reduction pathways are assimilatory nitrate reduction and dissimilatory nitrate reduction both for conversion to ammonia, and denitrification. Denitrification is a respiration in which nitrate or nitrite is reduced as a terminal electron acceptor under low oxygen or anoxic conditions, producing gaseous nitrogen compounds (N2, NO and N2O) to the atmosphere. The two oxidation pathways are nitrification and anaerobic ammonium oxidation (anammox). Nitrification is the oxidation of ammonia (NH3) with oxygen into nitrite followed by the oxidation of nitrite into nitrate. The first step is performed by ammonia-oxidizing microorganisms (e.g., Nitrosomonas and Nitrosococcus) and the second step by nitrite-oxidizing microorganisms (e.g., Nitrobacter). Anammox is a biochemical process of oxidizing ammonium (NH4+) into dinitrogen gas (N2) using nitrite as an electron acceptor. It occurs in the anammoxosome, a membrane bound compartment inside the cytoplasm, of anammox bacteria (e.g., Planctomycetes).

## Dissimilatory nitrate reduction, nitrate => ammonia (module M00530, partly present)
Step 1: Nitrate => Nitrite. Nitrite + Acceptor + H2O <=> Nitrate + Reduced acceptor (R00798, EC 1.7.99.-). Catalysed by nitrate reductase / nitrite oxidoreductase, beta subunit: narH (ABE954_19465); nitrate reductase gamma subunit: narI (ABE954_19455); nitrate reductase (cytochrome): napA (ABE954_06585); nitrate reductase (cytochrome), electron transfer subunit: napB (ABE954_06600). Alternatively: Nitrate + Hydroquinone <=> Nitrite + Quinone + H2O (R09497, EC 1.7.5.1). Catalysed by nitrate reductase / nitrite oxidoreductase, beta subunit: narH; nitrate reductase gamma subunit: narI. Alternatively: 2 Ferrocytochrome + Nitrate <=> 2 Ferricytochrome + Nitrite + H2O (R03071, EC 1.9.6.1). Catalysed by nitrate reductase (cytochrome): napA.
Step 2: Nitrite => Ammonia. Ammonia + 2 H2O + 6 Ferricytochrome c <=> Nitrite + 6 Ferrocytochrome c + 6 H+ (R05712, EC 1.7.2.2). Catalysed by nitrite reductase (cytochrome c-552): nrfA (ABE954_06570).

## Further reactions
Ammonia => L-Glutamine. ATP + L-Glutamate + Ammonia <=> ADP + Orthophosphate + L-Glutamine (R00253, EC 6.3.1.2). Catalysed by glutamine synthetase: glnA (ABE954_01545).
L-Glutamate <=> Ammonia. L-Glutamate + NADP+ + H2O <=> 2-Oxoglutarate + Ammonia + NADPH + H+ (R00248, EC 1.4.1.4). Catalysed by glutamate dehydrogenase (NADP+): gdhA (ABE954_00695).
Hydroxylamine => Ammonia. Ammonia + NAD+ + H2O <=> Hydroxylamine + NADH + H+ (R00143, EC 1.7.99.1). Catalysed by hydroxylamine reductase: hcp (ABE954_06765).
